Organism: Spirodela polyrhiza
Source: MapMan bin assignment (MapMan store resource 545)

SRP (signal recognition particle) complex (6):
spipo13g0013800, spipo1g0094500, spipo20g0003900, spipo24g0024100, spipo2g0085000, spipo6g0054800

SRP (signal recognition particle) receptor complex (2):
spipo19g0015700, spipo28g0002200

Sec61 subcomplex (6):
spipo18g0023400, spipo20g0015700, spipo23g0034700, spipo24g0028900, spipo2g0005000, spipo3g0052500

Accessory component Sec62 (1):
spipo24g0014400

Accessory component Sec63 (2):
spipo11g0029400, spipo1g0094200

Accessory component TPR7 (1):
spipo3g0036900

MapMan bin: Protein translocation > endoplasmic reticulum > co-translational insertion system
Identifier: 23.3.1
Parent bin: Protein translocation > endoplasmic reticulum
Child terms with annotated genes: Protein translocation > endoplasmic reticulum > co-translational insertion system > SRP (signal recognition particle) complex (6); Protein translocation > endoplasmic reticulum > co-translational insertion system > SRP (signal recognition particle) receptor complex (2); Protein translocation > endoplasmic reticulum > co-translational insertion system > Sec61 subcomplex (6); Protein translocation > endoplasmic reticulum > co-translational insertion system > accessory component Sec62 (1); Protein translocation > endoplasmic reticulum > co-translational insertion system > accessory component Sec63 (2); Protein translocation > endoplasmic reticulum > co-translational insertion system > accessory component TPR7 (1)
